Pyridoxal 5'-phosphate salvage in Actinomadura rayongensis

Class: Cofactor metabolism. Proteins placed by automatic annotation (unreviewed entries).

Sub-pathway: pyridoxal 5'-phosphate from pyridoxine 5'-phosphate
Step 1 of 1: pyridoxal 5'-phosphate synthase (EC 1.4.3.5). Genes: pdxH (GQ466_11780, A0A6I4W5G4)
  pyridoxine 5'-phosphate + O2 = pyridoxal 5'-phosphate + H2O2 [RHEA:15149]
  pyridoxamine 5'-phosphate + O2 + H2O = pyridoxal 5'-phosphate + H2O2 + NH4(+) [RHEA:15817]
